Organism: Paracidovorax avenae ATCC 19860. Proteins placed by automatic annotation (unreviewed entries).

Other members. Genes: Acav_1107 (F0QC42)

Pathway: urate degradation (purine metabolism) in Paracidovorax avenae ATCC 19860.
